Purine nucleoside salvage in Nitrosomonas halophila

Class: Purine metabolism. Proteins placed by automatic annotation (unreviewed entries).

Member: purine-nucleoside phosphorylase (EC 2.4.2.1). Genes: SAMN05421881_10965 (A0A1H3PEG1)
  a purine D-ribonucleoside + phosphate = a purine nucleobase + alpha-D-ribose 1-phosphate [RHEA:19805]
